PPFIA2
Organism: Homo sapiens
Evidence: text mining, prediction, high-throughput screens or automatic expansion of pathway diagrams; not curated as such by hand
Identifier: O75334
Protein name: Liprin-alpha-2

Text-mined or predicted regulation:
1. Transcription factors without a cited paper, each regulates transcription of PPFIA2: AHR, ARNT, EOMES, GTF2B, HES1, HIF1A, HOXB13, MAFK, NCOA1, NCOA2, NCOA3, NME2, OTX2, PAX6, PAX8, POU4F2, SOX11, VDR, XBP1 [ReMap, DoRothEA confidence D]; CEBPA, CTCF, EGR1, MITF, RUNX1, TFAP2C [PAZAR, DoRothEA confidence D]; FOXA1 [HOCOMOCO, JASPAR, PAZAR, ReMap, DoRothEA confidence B]; FOXP1 [JASPAR, PAZAR, DoRothEA confidence C]; GATA2 [ARACNe-GTEx, PAZAR, ReMap, DoRothEA confidence B]; GATA3, PRDM14 [HOCOMOCO, PAZAR, DoRothEA confidence C]; POU2F1 [HOCOMOCO, ReMap, DoRothEA confidence C]